L-isoleucine biosynthesis in Marinitenerispora sediminis

Class: Amino-acid biosynthesis. Proteins placed by automatic annotation (unreviewed entries).

Sub-pathway: 2-oxobutanoate from L-threonine
Step 1 of 1: threonine ammonia-lyase (EC 4.3.1.19). Genes: ilvA (DEF24_00530, A0A368TBS0)
  L-threonine = 2-oxobutanoate + NH4(+) [RHEA:22108]

Sub-pathway: 2-oxobutanoate from pyruvate
Step 1 of 3: (R)-citramalate synthase (EC 2.3.3.21). Genes: DEF24_14100 (A0A368T4T0)
  pyruvate + acetyl-CoA + H2O = (3R)-citramalate + CoA + H(+) [RHEA:19045]

Sub-pathway: L-isoleucine from 2-oxobutanoate
Step 1 of 4: acetolactate synthase (EC 2.2.1.6). Genes: DEF24_14140 (A0A368T487), DEF24_14145 (A0A368T4J3)
  2 pyruvate + H(+) = (2S)-2-acetolactate + CO2 [RHEA:25249]
Step 2 of 4: ketol-acid reductoisomerase (NADP(+)) (EC 1.1.1.86); ketol-acid reductoisomerase [NAD(P)(+)] (EC 1.1.1.383). Genes: ilvC (DEF24_14135, A0A368T4B6)
  (2R)-2,3-dihydroxy-3-methylbutanoate + NADP(+) = (2S)-2-acetolactate + NADPH + H(+) [RHEA:22068]
  (2R,3R)-2,3-dihydroxy-3-methylpentanoate + NADP(+) = (S)-2-ethyl-2-hydroxy-3-oxobutanoate + NADPH + H(+) [RHEA:13493]
Step 3 of 4: dihydroxy-acid dehydratase (EC 4.2.1.9). Genes: ilvD (DEF24_04155, A0A368TCX0)
  (2R,3R)-2,3-dihydroxy-3-methylpentanoate = (S)-3-methyl-2-oxopentanoate + H2O [RHEA:27694]
  (2R)-2,3-dihydroxy-3-methylbutanoate = 3-methyl-2-oxobutanoate + H2O [RHEA:24809]
Step 4 of 4: branched-chain-amino-acid transaminase (EC 2.6.1.42). Genes: DEF24_14120 (A0A368T475)
  L-valine + 2-oxoglutarate = 3-methyl-2-oxobutanoate + L-glutamate [RHEA:24813]
  L-isoleucine + 2-oxoglutarate = (S)-3-methyl-2-oxopentanoate + L-glutamate [RHEA:24801]
  L-leucine + 2-oxoglutarate = 4-methyl-2-oxopentanoate + L-glutamate [RHEA:18321]
